Organism: Phreatobacter stygius. Proteins placed by automatic annotation (unreviewed entries).

Sub-pathway: heme O from protoheme
Step 1 of 1: heme o synthase (EC 2.5.1.141). Genes: ctaB (E8M01_16860, A0A4D7AVJ4)
  heme b + (2E,6E)-farnesyl diphosphate + H2O = Fe(II)-heme o + diphosphate [RHEA:28070]

Pathway: heme O biosynthesis (porphyrin-containing compound metabolism) in Phreatobacter stygius.
